One subsystem of EMBL GEMs Haliea salexigens DSM 19537, a genome-scale metabolic model of Haliea salexigens DSM 19537: 4 reactions and 1 gene.
The model file names no subsystems; reactions are grouped by the subsystem or pathway that their identifiers have in BiGG, VMH, KEGG or MetaCyc, so a group may be only a fragment of its pathway.

1. Aldehyde dehydrogenase  propanal  NAD
   H2O + NAD+ + Propanal => 2 H+ + NADH + Propionate (n-C3:0)  (cytosol)
   Genes: G533_RS0100690

2. Aldehyde dehydrogenase  aminoacetaldehyde  NAD
   H2O + NAD+ + Aminoacetaldehyde => Glycine + H+ + NADH  (cytosol)
   Genes: G533_RS0100690

3. Aldehyde dehydrogenase  hexanal  NAD, EC 1.2.1.3, 1.2.1.36, 1.2.1.48
   H2O + NAD+ + Hexanal => 2 H+ + Hexanoate (n-C6:0) + NADH  (cytosol)
   Genes: G533_RS0100690

4. Inositol catabolic reactions  lumped
   ATP + 2-Inosose => ADP + Dihydroxyacetone phosphate + 2 H+ + Malonate semialdehyde  (cytosol)

Subsystem: Carbohydrates and related molecules